Disease: Atrioventricular Septal Defect and Common Atrioventricular Junction
Species: Mus musculus
Database: Rat Genome Database disease ontology annotations
Identifier: DOID:9004411
Parent terms: is a atrioventricular septal defect
Evidence codes: ISO sequence orthology

Genes annotated directly (1):
- Gja1 (gap junction protein, alpha 1): ISO from ClinVar PMID:11470490
